Murein Biosynthesis in Comamonas serinivorans DSM 26136
Subsystem of EMBL GEMs Comamonas serinivorans DSM 26136, a genome-scale metabolic model of Comamonas serinivorans DSM 26136. It holds 11 reactions and 10 genes.
The model file names no subsystems; reactions are grouped by the subsystem or pathway that their identifiers have in BiGG, VMH, KEGG or MetaCyc, so a group may be only a fragment of its pathway.

1. Murein D,D-carboxypeptidase (murein5p3p) (periplasm) (MDDCP5pp), EC 3.4.16.4
   H2O + Two linked disacharide pentapeptide and tripeptide murein units (uncrosslinked, middle of chain) → D-Alanine + Two linked disacharide tetrapeptide and tripeptide murein units (uncrosslinked, middle of chain)  (periplasm)
   Genes: WP_087275557.1 or WP_087275593.1

2. Murein polymerizing transglycosylase (MPTG)
   2 Undecaprenyl-diphospho-N-acetylmuramoyl-(N-acetylglucosamine)-L-ala-D-glu-meso-2,6-diaminopimeloyl-D-ala-D-ala [cytosol] → 2 H+ [cytosol] + 2 Undecaprenyl diphosphate [cytosol] + Two linked disacharide pentapeptide murein units (uncrosslinked, middle of chain) [periplasm]
   Genes: WP_087275819.1 or WP_087280897.1 or WP_087282712.1 or WP_087284656.1 or (WP_087277638.1 and WP_087280897.1) or (WP_087277638.1 and WP_087284656.1)

3. Murein crosslinking transpeptidase 1A:(A2pm->D-ala) (periplasm) (MCTP1App)
   Two linked disacharide pentapeptide murein units (uncrosslinked, middle of chain) → D-Alanine + Two disacharide linked murein units, pentapeptide crosslinked tetrapeptide (A2pm->D-ala) (middle of chain)  (periplasm)
   Genes: WP_087275819.1 or WP_087280897.1 or WP_087283200.1 or WP_087283946.1

4. Murein D,D-carboxypeptidase (murein5px4p) (periplasm) (MDDCP1pp), EC 3.4.16.4
   H2O + Two disacharide linked murein units, pentapeptide crosslinked tetrapeptide (A2pm->D-ala) (middle of chain) → D-Alanine + Two disacharide linked murein units, tetrapeptide corsslinked tetrapeptide (A2pm->D-ala) (middle of chain)  (periplasm)
   Genes: WP_087275557.1 or WP_087275593.1

5. Murein crosslinking transpeptidase 1B:(A2pm->A2pm) (periplasm) (MCTP1Bpp)
   Two linked disacharide pentapeptide murein units (uncrosslinked, middle of chain) → D-Alanyl-D-alanine + Two disacharide linked murein units, pentapeptide corsslinked tripeptide (A2pm->A2pm) (middle of chain)  (periplasm)
   Genes: WP_087275819.1 or WP_087280897.1

6. Murein L,D-carboxypeptidase (murein5px3p) (periplasm) (MLDCP3App), EC 3.4.17.13
   H2O + Two disacharide linked murein units, pentapeptide corsslinked tripeptide (A2pm->A2pm) (middle of chain) → D-Alanyl-D-alanine + Two disacharide linked murein units, tripeptide crosslinked tripeptide (A2pm->A2pm) (middle of chain)  (periplasm)

7. Murein D,D-carboxypeptidase (murein5p5p) (periplasm) (MDDCP3pp), EC 3.4.16.4
   H2O + Two linked disacharide pentapeptide murein units (uncrosslinked, middle of chain) → D-Alanine + Two linked disacharide pentapeptide and tetrapeptide murein units (uncrosslinked, middle of chain)  (periplasm)
   Genes: WP_087275557.1 or WP_087275593.1

8. Murein D,D-carboxypeptidase (murein5p4p) (periplasm) (MDDCP4pp), EC 3.4.16.4
   H2O + Two linked disacharide pentapeptide and tetrapeptide murein units (uncrosslinked, middle of chain) → D-Alanine + Two linked disacharide tetrapeptide murein units (uncrosslinked, middle of chain)  (periplasm)
   Genes: WP_087275557.1 or WP_087275593.1

9. Murein polymerizing transglycosylase 2 (three linked units) (MPTG2)
   Undecaprenyl-diphospho-N-acetylmuramoyl-(N-acetylglucosamine)-L-ala-D-glu-meso-2,6-diaminopimeloyl-D-ala-D-ala [cytosol] + Two linked disacharide pentapeptide murein units (uncrosslinked, middle of chain) [periplasm] → H+ [cytosol] + Undecaprenyl diphosphate [cytosol] + Three linked disacharide pentapeptide murein units (uncrosslinked, middle of chain) [periplasm]
   Genes: WP_087275819.1 or WP_087277103.1 or WP_087280897.1 or WP_087284656.1 or (WP_087277638.1 and WP_087280897.1) or (WP_087277638.1 and WP_087284656.1)

10. Murein crosslinking transpeptidase 1A:(A2pm->D-ala) (periplasm) (MCTP2App)
   Three linked disacharide pentapeptide murein units (uncrosslinked, middle of chain) → 2 D-Alanine + Three disacharide linked murein units (pentapeptide crosslinked tetrapeptide (A2pm->D-ala) tetrapeptide corsslinked tetrapeptide (A2pm->D-ala)) (middle of chain)  (periplasm)
   Genes: WP_087275819.1 or WP_087280897.1 or WP_087283200.1 or WP_087283946.1

11. Murein D,D-carboxypeptidase (murein5px4px4p) (periplasm) (MDDCP2pp), EC 3.4.16.4
   H2O + Three disacharide linked murein units (pentapeptide crosslinked tetrapeptide (A2pm->D-ala) tetrapeptide corsslinked tetrapeptide (A2pm->D-ala)) (middle of chain) → D-Alanine + Three disacharide linked murein units (tetrapeptide crosslinked tetrapeptide (A2pm->D-ala) & tetrapeptide corsslinked tetrapeptide (A2pm->D-ala)) (middle of chain)  (periplasm)
   Genes: WP_087275557.1 or WP_087275593.1